Pathway: Fatty acid biosynthesis - Pseudoalteromonas lipolytica
KEGG pathway pdj00061
Organism: Pseudoalteromonas lipolytica (Prokaryotes > Bacteria > other Gammaproteobacteria > Pseudoalteromonas)
Projected from a reference pathway through KEGG orthologs, so not all of it need apply to this organism.
Class: Metabolism > Lipid metabolism

[Fatty acid biosynthesis, elongation (module M00083, complete in this genome)]
(1) Acetyl-[acyl-carrier protein] + Malonyl-[acyl-carrier protein] => Acetoacetyl-[acp]. Acetyl-[acyl-carrier protein] + Malonyl-[acyl-carrier protein] <=> Acetoacetyl-[acp] + CO2 + Acyl-carrier protein (R04355, EC 2.3.1.179, 2.3.1.41). Catalysed by 3-oxoacyl-[acyl-carrier-protein] synthase I: D0907_10650, D0907_16590; 3-oxoacyl-[acyl-carrier-protein] synthase II: D0907_09205, D0907_16605.
(2) Acetoacetyl-[acp] <=> (3R)-3-Hydroxybutanoyl-[acyl-carrier protein]. (3R)-3-Hydroxybutanoyl-[acyl-carrier protein] + NADP+ <=> Acetoacetyl-[acp] + NADPH + H+ (R04533, EC 1.1.1.100). Catalysed by 3-oxoacyl-[acyl-carrier protein] reductase: D0907_08030, fabG (D0907_09215), fabG (D0907_16600).
(3) (3R)-3-Hydroxybutanoyl-[acyl-carrier protein] <=> But-2-enoyl-[acyl-carrier protein]. (3R)-3-Hydroxybutanoyl-[acyl-carrier protein] <=> But-2-enoyl-[acyl-carrier protein] + H2O (R04428, EC 4.2.1.59). Catalysed by 3-hydroxyacyl-[acyl-carrier protein] dehydratase / trans-2-decenoyl-[acyl-carrier protein] isomerase: D0907_08115; 3-hydroxyacyl-[acyl-carrier-protein] dehydratase: fabZ (D0907_05635).
(4) But-2-enoyl-[acyl-carrier protein] <=> Butyryl-[acp]. Butyryl-[acp] + NAD+ <=> But-2-enoyl-[acyl-carrier protein] + NADH + H+ (R04429, EC 1.3.1.9). Catalysed by enoyl-[acyl-carrier protein] reductase / trans-2-enoyl-CoA reductase (NAD+): D0907_12405.
(5) Butyryl-[acp] + Malonyl-[acyl-carrier protein] => 3-Oxohexanoyl-[acp]. Butyryl-[acp] + Malonyl-[acyl-carrier protein] <=> 3-Oxohexanoyl-[acp] + CO2 + Acyl-carrier protein (R04952, EC 2.3.1.179, 2.3.1.41). Catalysed by 3-oxoacyl-[acyl-carrier-protein] synthase I: D0907_10650, D0907_16590; 3-oxoacyl-[acyl-carrier-protein] synthase II: D0907_09205, D0907_16605.
(6) 3-Oxohexanoyl-[acp] <=> (3R)-3-Hydroxyhexanoyl-[acyl-carrier protein]. (3R)-3-Hydroxyhexanoyl-[acyl-carrier protein] + NADP+ <=> 3-Oxohexanoyl-[acp] + NADPH + H+ (R04953, EC 1.1.1.100). Catalysed by 3-oxoacyl-[acyl-carrier protein] reductase: D0907_08030, fabG.
(7) (3R)-3-Hydroxyhexanoyl-[acyl-carrier protein] <=> trans-Hex-2-enoyl-[acp]. (3R)-3-Hydroxyhexanoyl-[acyl-carrier protein] <=> trans-Hex-2-enoyl-[acp] + H2O (R04954, EC 4.2.1.59). Catalysed by 3-hydroxyacyl-[acyl-carrier protein] dehydratase / trans-2-decenoyl-[acyl-carrier protein] isomerase: D0907_08115; 3-hydroxyacyl-[acyl-carrier-protein] dehydratase: fabZ.
(8) trans-Hex-2-enoyl-[acp] <=> Hexanoyl-[acp]. Hexanoyl-[acp] + NAD+ <=> trans-Hex-2-enoyl-[acp] + NADH + H+ (R04955, EC 1.3.1.9). Catalysed by enoyl-[acyl-carrier protein] reductase / trans-2-enoyl-CoA reductase (NAD+): D0907_12405.
(9) Hexanoyl-[acp] + Malonyl-[acyl-carrier protein] => 3-Oxooctanoyl-[acp]. Hexanoyl-[acp] + Malonyl-[acyl-carrier protein] <=> 3-Oxooctanoyl-[acp] + CO2 + Acyl-carrier protein (R04957, EC 2.3.1.179, 2.3.1.41). Catalysed by 3-oxoacyl-[acyl-carrier-protein] synthase I: D0907_10650, D0907_16590; 3-oxoacyl-[acyl-carrier-protein] synthase II: D0907_09205, D0907_16605.
(10) 3-Oxooctanoyl-[acp] <=> (3R)-3-Hydroxyoctanoyl-[acyl-carrier protein]. (3R)-3-Hydroxyoctanoyl-[acyl-carrier protein] + NADP+ <=> 3-Oxooctanoyl-[acp] + NADPH + H+ (R04536, EC 1.1.1.100). Catalysed by 3-oxoacyl-[acyl-carrier protein] reductase: D0907_08030, fabG.
(11) (3R)-3-Hydroxyoctanoyl-[acyl-carrier protein] <=> trans-Oct-2-enoyl-[acp]. (3R)-3-Hydroxyoctanoyl-[acyl-carrier protein] <=> trans-Oct-2-enoyl-[acp] + H2O (R04537, EC 4.2.1.59). Catalysed by 3-hydroxyacyl-[acyl-carrier protein] dehydratase / trans-2-decenoyl-[acyl-carrier protein] isomerase: D0907_08115; 3-hydroxyacyl-[acyl-carrier-protein] dehydratase: fabZ.
(12) trans-Oct-2-enoyl-[acp] <=> Octanoyl-[acp]. Octanoyl-[acp] + NAD+ <=> trans-Oct-2-enoyl-[acp] + NADH + H+ (R04958, EC 1.3.1.9). Catalysed by enoyl-[acyl-carrier protein] reductase / trans-2-enoyl-CoA reductase (NAD+): D0907_12405.
(13) Octanoyl-[acp] + Malonyl-[acyl-carrier protein] => 3-Oxodecanoyl-[acp]. Octanoyl-[acp] + Malonyl-[acyl-carrier protein] <=> 3-Oxodecanoyl-[acp] + CO2 + Acyl-carrier protein (R04960, EC 2.3.1.179, 2.3.1.41). Catalysed by 3-oxoacyl-[acyl-carrier-protein] synthase I: D0907_10650, D0907_16590; 3-oxoacyl-[acyl-carrier-protein] synthase II: D0907_09205, D0907_16605.
(14) 3-Oxodecanoyl-[acp] <=> (3R)-3-Hydroxydecanoyl-[acyl-carrier protein]. (3R)-3-Hydroxydecanoyl-[acyl-carrier protein] + NADP+ <=> 3-Oxodecanoyl-[acp] + NADPH (R04534, EC 1.1.1.100). Catalysed by 3-oxoacyl-[acyl-carrier protein] reductase: D0907_08030, fabG.
(15) (3R)-3-Hydroxydecanoyl-[acyl-carrier protein] <=> trans-Dec-2-enoyl-[acp]. (3R)-3-Hydroxydecanoyl-[acyl-carrier protein] <=> trans-Dec-2-enoyl-[acp] + H2O (R04535, EC 4.2.1.59). Catalysed by 3-hydroxyacyl-[acyl-carrier protein] dehydratase / trans-2-decenoyl-[acyl-carrier protein] isomerase: D0907_08115; 3-hydroxyacyl-[acyl-carrier-protein] dehydratase: fabZ.
(16) trans-Dec-2-enoyl-[acp] <=> Decanoyl-[acp]. Decanoyl-[acp] + NAD+ <=> trans-Dec-2-enoyl-[acp] + NADH + H+ (R04961, EC 1.3.1.9). Catalysed by enoyl-[acyl-carrier protein] reductase / trans-2-enoyl-CoA reductase (NAD+): D0907_12405.
(17) Decanoyl-[acp] + Malonyl-[acyl-carrier protein] => 3-Oxododecanoyl-[acp]. Decanoyl-[acp] + Malonyl-[acyl-carrier protein] <=> 3-Oxododecanoyl-[acp] + CO2 + Acyl-carrier protein (R04963, EC 2.3.1.179, 2.3.1.41). Catalysed by 3-oxoacyl-[acyl-carrier-protein] synthase I: D0907_10650, D0907_16590; 3-oxoacyl-[acyl-carrier-protein] synthase II: D0907_09205, D0907_16605.
(18) 3-Oxododecanoyl-[acp] <=> (3R)-3-Hydroxydodecanoyl-[acyl-carrier protein]. (3R)-3-Hydroxydodecanoyl-[acyl-carrier protein] + NADP+ <=> 3-Oxododecanoyl-[acp] + NADPH + H+ (R04964, EC 1.1.1.100). Catalysed by 3-oxoacyl-[acyl-carrier protein] reductase: D0907_08030, fabG.
(19) (3R)-3-Hydroxydodecanoyl-[acyl-carrier protein] <=> trans-Dodec-2-enoyl-[acp]. (3R)-3-Hydroxydodecanoyl-[acyl-carrier protein] <=> trans-Dodec-2-enoyl-[acp] + H2O (R04965, EC 4.2.1.59). Catalysed by 3-hydroxyacyl-[acyl-carrier protein] dehydratase / trans-2-decenoyl-[acyl-carrier protein] isomerase: D0907_08115; 3-hydroxyacyl-[acyl-carrier-protein] dehydratase: fabZ.
(20) trans-Dodec-2-enoyl-[acp] <=> Dodecanoyl-[acyl-carrier protein]. Dodecanoyl-[acyl-carrier protein] + NAD+ <=> trans-Dodec-2-enoyl-[acp] + NADH + H+ (R04724, EC 1.3.1.9). Catalysed by enoyl-[acyl-carrier protein] reductase / trans-2-enoyl-CoA reductase (NAD+): D0907_12405.
(21) Dodecanoyl-[acyl-carrier protein] + Malonyl-[acyl-carrier protein] => 3-Oxotetradecanoyl-[acp]. Dodecanoyl-[acyl-carrier protein] + Malonyl-[acyl-carrier protein] <=> 3-Oxotetradecanoyl-[acp] + CO2 + Acyl-carrier protein (R04726, EC 2.3.1.179, 2.3.1.41). Catalysed by 3-oxoacyl-[acyl-carrier-protein] synthase I: D0907_10650, D0907_16590; 3-oxoacyl-[acyl-carrier-protein] synthase II: D0907_09205, D0907_16605.
(22) 3-Oxotetradecanoyl-[acp] <=> (3R)-3-Hydroxytetradecanoyl-[acyl-carrier protein]. (3R)-3-Hydroxytetradecanoyl-[acyl-carrier protein] + NADP+ <=> 3-Oxotetradecanoyl-[acp] + NADPH + H+ (R04566, EC 1.1.1.100). Catalysed by 3-oxoacyl-[acyl-carrier protein] reductase: D0907_08030, fabG.
(23) (3R)-3-Hydroxytetradecanoyl-[acyl-carrier protein] <=> trans-Tetradec-2-enoyl-[acp]. (3R)-3-Hydroxytetradecanoyl-[acyl-carrier protein] <=> trans-Tetradec-2-enoyl-[acp] + H2O (R04568, EC 4.2.1.59). Catalysed by 3-hydroxyacyl-[acyl-carrier protein] dehydratase / trans-2-decenoyl-[acyl-carrier protein] isomerase: D0907_08115; 3-hydroxyacyl-[acyl-carrier-protein] dehydratase: fabZ.
(24) trans-Tetradec-2-enoyl-[acp] <=> Tetradecanoyl-[acp]. Tetradecanoyl-[acp] + NAD+ <=> trans-Tetradec-2-enoyl-[acp] + NADH + H+ (R04966, EC 1.3.1.9). Catalysed by enoyl-[acyl-carrier protein] reductase / trans-2-enoyl-CoA reductase (NAD+): D0907_12405.
(25) Tetradecanoyl-[acp] + Malonyl-[acyl-carrier protein] => 3-Oxohexadecanoyl-[acp]. Tetradecanoyl-[acp] + Malonyl-[acyl-carrier protein] <=> 3-Oxohexadecanoyl-[acp] + CO2 + Acyl-carrier protein (R04968, EC 2.3.1.179, 2.3.1.41). Catalysed by 3-oxoacyl-[acyl-carrier-protein] synthase I: D0907_10650, D0907_16590; 3-oxoacyl-[acyl-carrier-protein] synthase II: D0907_09205, D0907_16605.
(26) 3-Oxohexadecanoyl-[acp] <=> (3R)-3-Hydroxypalmitoyl-[acyl-carrier protein]. (3R)-3-Hydroxypalmitoyl-[acyl-carrier protein] + NADP+ <=> 3-Oxohexadecanoyl-[acp] + NADPH + H+ (R04543, EC 1.1.1.100). Catalysed by 3-oxoacyl-[acyl-carrier protein] reductase: D0907_08030, fabG.
(27) (3R)-3-Hydroxypalmitoyl-[acyl-carrier protein] <=> trans-Hexadec-2-enoyl-[acp]. (3R)-3-Hydroxypalmitoyl-[acyl-carrier protein] <=> trans-Hexadec-2-enoyl-[acp] + H2O (R04544, EC 4.2.1.59). Catalysed by 3-hydroxyacyl-[acyl-carrier protein] dehydratase / trans-2-decenoyl-[acyl-carrier protein] isomerase: D0907_08115; 3-hydroxyacyl-[acyl-carrier-protein] dehydratase: fabZ.
(28) trans-Hexadec-2-enoyl-[acp] <=> Hexadecanoyl-[acp]. Hexadecanoyl-[acp] + NAD+ <=> trans-Hexadec-2-enoyl-[acp] + NADH + H+ (R04969, EC 1.3.1.9). Catalysed by enoyl-[acyl-carrier protein] reductase / trans-2-enoyl-CoA reductase (NAD+): D0907_12405.

[Fatty acid biosynthesis, initiation (module M00082, complete in this genome)]
(1) Acetyl-CoA <=> Malonyl-CoA. ATP + Acetyl-CoA + HCO3- <=> ADP + Orthophosphate + Malonyl-CoA (R00742, EC 6.4.1.2). Catalysed by acetyl-CoA carboxylase, biotin carboxylase subunit: accC (D0907_15305); acetyl-CoA carboxylase carboxyl transferase subunit alpha: accA (D0907_05690); acetyl-CoA carboxylase carboxyl transferase subunit beta: D0907_05345, D0907_20430; acetyl-CoA carboxylase biotin carboxyl carrier protein: D0907_15310.
(2) Malonyl-CoA => Malonyl-[acyl-carrier protein]. Malonyl-CoA + Acyl-carrier protein <=> CoA + Malonyl-[acyl-carrier protein] (R01626, EC 2.3.1.39). Catalysed by [acyl-carrier-protein] S-malonyltransferase: fabD (D0907_09220).
(3) From the substrate of step 1: Acetyl-CoA => Acetyl-[acyl-carrier protein]. Reaction R01624. No gene is listed for this step.
(4) Acetyl-[acyl-carrier protein] + Malonyl-[acyl-carrier protein] => Acetoacetyl-[acp]. Reaction R04355 (D0907_10650, D0907_16590, D0907_09205, D0907_16605), as in step 1 of module M00083.
Alternative to steps 3-4: Acetyl-CoA + Malonyl-[acyl-carrier protein] => Acetoacetyl-[acp]. Acetyl-CoA + Malonyl-[acyl-carrier protein] <=> Acetoacetyl-[acp] + CoA + CO2 (R10707, EC 2.3.1.180). Catalysed by 3-oxoacyl-[acyl-carrier-protein] synthase III: D0907_17610; acetoacetyl-[acyl-carrier protein] synthase: D0907_07390.

[Further reactions]
Hexadecanoic acid => Palmitoyl-CoA. ATP + Hexadecanoic acid + CoA <=> AMP + Palmitoyl-CoA + Diphosphate (R01280, EC 6.2.1.3). Catalysed by long-chain-fatty-acid---CoA ligase: fadD (D0907_17080), D0907_19785.
Acyl-[acyl-carrier protein] + Malonyl-[acyl-carrier protein] => 3-Oxoacyl-[acyl-carrier protein]. Acyl-[acyl-carrier protein] + Malonyl-[acyl-carrier protein] <=> 3-Oxoacyl-[acyl-carrier protein] + CO2 + Acyl-carrier protein (R02768, EC 2.3.1.179, 2.3.1.41). Catalysed by 3-oxoacyl-[acyl-carrier-protein] synthase I: D0907_10650, D0907_16590; 3-oxoacyl-[acyl-carrier-protein] synthase II: D0907_09205, D0907_16605.
3-Oxoacyl-[acyl-carrier protein] <=> (3R)-3-Hydroxyacyl-[acyl-carrier protein]. (3R)-3-Hydroxyacyl-[acyl-carrier protein] + NADP+ <=> 3-Oxoacyl-[acyl-carrier protein] + NADPH + H+ (R02767, EC 1.1.1.100). Catalysed by 3-oxoacyl-[acyl-carrier protein] reductase: D0907_08030, fabG.
(3R)-3-Hydroxyacyl-[acyl-carrier protein] <=> trans-2,3-Dehydroacyl-[acyl-carrier protein]. (3R)-3-Hydroxyacyl-[acyl-carrier protein] <=> trans-2,3-Dehydroacyl-[acyl-carrier protein] + H2O (R10208, EC 4.2.1.59). Catalysed by 3-hydroxyacyl-[acyl-carrier protein] dehydratase / trans-2-decenoyl-[acyl-carrier protein] isomerase: D0907_08115; 3-hydroxyacyl-[acyl-carrier-protein] dehydratase: fabZ.
trans-2,3-Dehydroacyl-[acyl-carrier protein] <=> Acyl-[acyl-carrier protein]. Acyl-[acyl-carrier protein] + NAD+ <=> trans-2,3-Dehydroacyl-[acyl-carrier protein] + NADH + H+ (R01403, EC 1.3.1.9). Catalysed by enoyl-[acyl-carrier protein] reductase / trans-2-enoyl-CoA reductase (NAD+): D0907_12405.
Hexadecanoyl-[acp] + Malonyl-[acyl-carrier protein] => 3-Oxostearoyl-[acp]. Hexadecanoyl-[acp] + Malonyl-[acyl-carrier protein] <=> 3-Oxostearoyl-[acp] + Acyl-carrier protein + CO2 (R07762, EC 2.3.1.179, 2.3.1.41). Catalysed by 3-oxoacyl-[acyl-carrier-protein] synthase I: D0907_10650, D0907_16590; 3-oxoacyl-[acyl-carrier-protein] synthase II: D0907_09205, D0907_16605.
3-Oxostearoyl-[acp] <=> (3R)-3-Hydroxyoctadecanoyl-[acyl-carrier protein]. 3-Oxostearoyl-[acp] + NADPH + H+ <=> (3R)-3-Hydroxyoctadecanoyl-[acyl-carrier protein] + NADP+ (R07763, EC 1.1.1.100). Catalysed by 3-oxoacyl-[acyl-carrier protein] reductase: D0907_08030, fabG.
(3R)-3-Hydroxyoctadecanoyl-[acyl-carrier protein] <=> (2E)-Octadecenoyl-[acp]. (3R)-3-Hydroxyoctadecanoyl-[acyl-carrier protein] <=> (2E)-Octadecenoyl-[acp] + H2O (R07764, EC 2.3.1.-, 4.2.1.-). Catalysed by 3-hydroxyacyl-[acyl-carrier-protein] dehydratase: fabZ.
trans-Dec-2-enoyl-[acp] <=> cis-Dec-3-enoyl-[acp] (R07639, EC 5.3.3.14). Catalysed by 3-hydroxyacyl-[acyl-carrier protein] dehydratase / trans-2-decenoyl-[acyl-carrier protein] isomerase: D0907_08115.
Long-chain fatty acid => Long-chain acyl-CoA. ATP + Long-chain fatty acid + CoA <=> AMP + Diphosphate + Long-chain acyl-CoA (R00390, EC 6.2.1.3). Catalysed by long-chain-fatty-acid---CoA ligase: fadD, D0907_19785.

[Other genes on the map]
D0907_09210: acyl carrier protein [K02078]
D0907_16525: acyl carrier protein [K02078]
D0907_16530: acyl carrier protein [K02078]

[Modules complete in this genome]
beta-Oxidation, acyl-CoA synthesis (M00086)
Fatty acid biosynthesis, initiation (M00082)
Fatty acid biosynthesis, elongation (M00083)
